Riboflavin metabolism - Algoriphagus sp. NBT04N3
KEGG pathway algo00740
Organism: Algoriphagus sp. NBT04N3 (Prokaryotes > Bacteria > Bacteroidota > Algoriphagus)
Projected from a reference pathway through KEGG orthologs, so not all of it need apply to this organism.
Class: Metabolism > Metabolism of cofactors and vitamins

## Riboflavin biosynthesis, plants and bacteria, GTP => riboflavin/FMN/FAD (module M00125, partly present)
Step 1: GTP => 2,5-Diamino-6-(5-phospho-D-ribosylamino)pyrimidin-4(3H)-one. GTP + 4 H2O <=> Formate + 2,5-Diamino-6-(5-phospho-D-ribosylamino)pyrimidin-4(3H)-one + 2 Orthophosphate (R00425, EC 3.5.4.25). Catalysed by 3,4-dihydroxy 2-butanone 4-phosphate synthase / GTP cyclohydrolase II: GYM62_09490.
Step 2: 2,5-Diamino-6-(5-phospho-D-ribosylamino)pyrimidin-4(3H)-one => 5-Amino-6-(5'-phosphoribosylamino)uracil. 2,5-Diamino-6-(5-phospho-D-ribosylamino)pyrimidin-4(3H)-one + H2O <=> 5-Amino-6-(5'-phosphoribosylamino)uracil + Ammonia (R03459, EC 3.5.4.26). Catalysed by diaminohydroxyphosphoribosylaminopyrimidine deaminase / 5-amino-6-(5-phosphoribosylamino)uracil reductase: ribD (GYM62_17510).
Step 3: 5-Amino-6-(5'-phosphoribosylamino)uracil => 5-Amino-6-(5'-phospho-D-ribitylamino)uracil. 5-Amino-6-(5'-phospho-D-ribitylamino)uracil + NADP+ <=> 5-Amino-6-(5'-phosphoribosylamino)uracil + NADPH + H+ (R03458, EC 1.1.1.193). Catalysed by diaminohydroxyphosphoribosylaminopyrimidine deaminase / 5-amino-6-(5-phosphoribosylamino)uracil reductase: ribD.
Step 4: 5-Amino-6-(5'-phospho-D-ribitylamino)uracil => 5-Amino-6-(1-D-ribitylamino)uracil. Reaction R07280. No gene is listed for this step.
Step 5: New starting compound: D-Ribulose 5-phosphate => L-3,4-Dihydroxybutan-2-one 4-phosphate. D-Ribulose 5-phosphate <=> L-3,4-Dihydroxybutan-2-one 4-phosphate + Formate (R07281, EC 4.1.99.12). Catalysed by 3,4-dihydroxy 2-butanone 4-phosphate synthase / GTP cyclohydrolase II: GYM62_09490.
Step 6: 5-Amino-6-(1-D-ribitylamino)uracil + L-3,4-Dihydroxybutan-2-one 4-phosphate => 6,7-Dimethyl-8-(D-ribityl)lumazine. 5-Amino-6-(1-D-ribitylamino)uracil + L-3,4-Dihydroxybutan-2-one 4-phosphate <=> 6,7-Dimethyl-8-(D-ribityl)lumazine + 2 H2O + Orthophosphate (R04457, EC 2.5.1.78). Catalysed by 6,7-dimethyl-8-ribityllumazine synthase: GYM62_18335.
Step 7: 6,7-Dimethyl-8-(D-ribityl)lumazine => Riboflavin. 2 6,7-Dimethyl-8-(D-ribityl)lumazine <=> Riboflavin + 5-Amino-6-(1-D-ribitylamino)uracil (R00066, EC 2.5.1.9). Catalysed by riboflavin synthase: GYM62_07645.
Step 8: Riboflavin => FMN. ATP + Riboflavin <=> ADP + FMN (R00549, EC 2.7.1.26). Catalysed by riboflavin kinase / FMN adenylyltransferase: GYM62_06880.
Step 9: FMN => FAD. ATP + FMN <=> Diphosphate + FAD (R00161, EC 2.7.7.2). Catalysed by riboflavin kinase / FMN adenylyltransferase: GYM62_06880.

## Compounds on the reference map, across all species
FAD; GTP; FMN; D-Ribulose 5-phosphate; Dimethylallyl diphosphate; Riboflavin; Ribitol; Reduced riboflavin; 5-Amino-6-(5'-phosphoribosylamino)uracil; 2,5-Diamino-6-(5-phospho-D-ribosylamino)pyrimidin-4(3H)-one; FADH2; Prenol; Lumichrome; Reduced FMN; Dimethylbenzimidazole; 6,7-Dimethyl-8-(D-ribityl)lumazine; 5-Amino-6-(5'-phospho-D-ribitylamino)uracil; 5-Amino-6-(1-D-ribitylamino)uracil; 7-Hydroxy-6-methyl-8-ribityllumazine; L-3,4-Dihydroxybutan-2-one 4-phosphate; 2-Amino-5-formylamino-6-(5-phospho-D-ribosylamino)pyrimidin-4(3H)-one; 2,5-Diamino-6-(5-phospho-D-ribitylamino)pyrimidin-4(3H)-one; Dimethylallyl phosphate; Prenylated FMNH2

## Related pathways
* Pentose phosphate pathway; Pentose and glucuronate interconversions; Purine metabolism; Porphyrin metabolism; Terpenoid backbone biosynthesis
